L-cysteine biosynthesis in Actinomadura latina

Class: Amino-acid biosynthesis. Proteins placed by automatic annotation (unreviewed entries).

Sub-pathway: L-cysteine from L-homocysteine and L-serine
Step 1 of 2: cystathionine beta-synthase (EC 4.2.1.22). Genes: HGB48_21965 (A0A846Z2C5)
  L-homocysteine + L-serine = L,L-cystathionine + H2O [RHEA:10112]
